343891 targets
Arabidopsis lyrata, PlantRegMap

Method: promoter scan with the factor's binding motif, no further support

Genes with the motif in their promoter (540):
921441, 348353, 473920, 355577, 941441, 472566, 471352, 487134, 492484, 892791, 478183, 324236, 473200, 490264, 473540, 494587, 932673, 938998, 891101, 481012, 949413, 471744, 896232, 937291, 491744,
474319, 950583, 889815, 914555, 486214, 925042, 486720, 344762, 935783, 949044, 495474, 336216, 474723, 903801, 345604, 917212, 330738, 323005, 918079, 950512, 475602, 889961, 925084, 896873, 937750,
478070, 937390, 897523, 938800, 940069, 324761, 922079, 317116, 479706, 937062, 937994, 345606, 483480, 932393, 923884, 311921, 473812, 479483, 475543, 922210, 357682, 949118, 477341, 951414, 487537,
487993, 475563, 484875, 918888, 357284, 470629, 931863, 934018, 918780, 922881, 487780, 887770, 341089, 472612, 937351, 937512, 944491, 475314, 478250, 478434, 324760, 897229, 470771, 479020, 478011,
476547, 476875, 920084, 485398, 346360, 490636, 910428, 331067, 905858, 894458, 331300, 907950, 940329, 490351, 355774, 952033, 476762, 933138, 887308, 940612, 951273, 320698, 485445, 333508, 314327,
914987, 476546, 496078, 894405, 479655, 891073, 473526, 497293, 949154, 358997, 895302, 938512, 330249, 312603, 472736, 923053, 471814, 485021, 898237, 333429, 903647, 495765, 938160, 934929, 471969,
889847, 912417, 488578, 473486, 484624, 927040, 896621, 472002, 346776, 485693, 476801, 931987, 486311, 939228, 923763, 946829, 496210, 481273, 472613, 917322, 342752, 473882, 496583, 471239, 930390,
921402, 495530, 949002, 358470, 950690, 935473, 492520, 938456, 907024, 477093, 887975, 489751, 327685, 918895, 495982, 320430, 496148, 926344, 936875, 495650, 905670, 342232, 920600, 933013, 942872,
343937, 478323, 913850, 902360, 485612, 933396, 913177, 481379, 485082, 347316, 938524, 484023, 478974, 921522, 946367, 496995, 347590, 479447, 483478, 497026, 926307, 926203, 486402, 916160, 483262,
925128, 923786, 482185, 937016, 918552, 909905, 905753, 478023, 490263, 891321, 944044, 479720, 328104, 486312, 918637, 470155, 492924, 896853, 311805, 356828, 896245, 908906, 481420, 471375, 929631,
492099, 491901, 333042, 938338, 922711, 916107, 933370, 472860, 937371, 487338, 339481, 893757, 486885, 947835, 489354, 937683, 905989, 483463, 922868, 897452, 931409, 331749, 901596, 492247, 493352,
932002, 483053, 905122, 942990, 470760, 901492, 944565, 320998, 918978, 931994, 898140, 899771, 316895, 471708, 472374, 482320, 945445, 907895, 938511, 327213, 470200, 892707, 911609, 328326, 318838,
924968, 482881, 950009, 931828, 343769, 332020, 481956, 914012, 939874, 326063, 475851, 949048, 473128, 896836, 472912, 940367, 471970, 489762, 474438, 932123, 486315, 948263, 332347, 478268, 344468,
473284, 472323, 471910, 478494, 927225, 914405, 473558, 337391, 933830, 481640, 936692, 326918, 479120, 928349, 919013, 912305, 944958, 904903, 939120, 952267, 925891, 919259, 938484, 490038, 487606,
495757, 908155, 927953, 914626, 897477, 923084, 485258, 925784, 910879, 493891, 476107, 324296, 487685, 492227, 316070, 311764, 924051, 313345, 488472, 938438, 902586, 925257, 936896, 494731, 947220,
950287, 943722, 312397, 942696, 907627, 899721, 907898, 487684, 483562, 345605, 913423, 485066, 486135, 935752, 934868, 904320, 313260, 932579, 945315, 943295, 913669, 344663, 474976, 918952, 348285,
933302, 935675, 490969, 473884, 476337, 948991, 947978, 925930, 494898, 920808, 918532, 907336, 471774, 481398, 928171, 472257, 927129, 888244, 359368, 470918, 906871, 338390, 481404, 319549, 930618,
491409, 482670, 492303, 477947, 349537, 928035, 904328, 471028, 484217, 312479, 486008, 494022, 471014, 898422, 940824, 911646, 477601, 927952, 481863, 891298, 481754, 490353, 923704, 489072, 477611,
894861, 318898, 907697, 921835, 914949, 944726, 483352, 902774, 476892, 481454, 483244, 488230, 928172, 496286, 933986, 491262, 334257, 926580, 903390, 952201, 945714, 479531, 475649, 495494, 358227,
935767, 350459, 492714, 941442, 474250, 472495, 480065, 488028, 915963, 475428, 346222, 930417, 944135, 351979, 356466, 944140, 907494, 329373, 315221, 939227, 471894, 494519, 495116, 894457, 486596,
935540, 897524, 915922, 923815, 927583, 491840, 931186, 472167, 914902, 929953, 491257, 479793, 930382, 478737, 948644, 942697, 494842, 928921, 889849, 491919, 496546, 950378, 490821, 332733, 471022,
913909, 941221, 939957, 338150, 926474, 897462, 355259, 347817, 940626, 313859, 946914, 330483, 929823, 495764, 901977
